Organism: Trichothermofontia sichuanensis B231, genome GCF_026240635.1 (Cyanobacteriota); 5 of 12 orthologous groups of one pathway present.

- RlmE, 23S rRNA U2552 (ribose-2'-O)-methylase RlmE/FtsJ (COG0293; EC 2.1.1.166): OOK60_RS11020 (WP_265900558.1, 537 aa)
  uridine(2552) in 23S rRNA + S-adenosyl-L-methionine = 2'-O-methyluridine(2552) in 23S rRNA + S-adenosyl-L-homocysteine + H(+)
- RlmN, 23S rRNA A2503 and tRNA A37 adenine C2-methylase RlmN (COG0820; EC 2.1.1.192): OOK60_RS09210 (WP_265904038.1, 357 aa)
  (1) adenosine(2503) in 23S rRNA + 2 reduced [2Fe-2S]-[ferredoxin] + 2 S-adenosyl-L-methionine = 2-methyladenosine(2503) in 23S rRNA + 5'-deoxyadenosine + L-methionine + 2 oxidized [2Fe-2S]-[ferredoxin] + S-adenosyl-L-homocysteine. (2) adenosine(37) in tRNA + 2 reduced [2Fe-2S]-[ferredoxin] + 2 S-adenosyl-L-methionine = 2-methyladenosine(37) in tRNA + 5'-deoxyadenosine + L-methionine + 2 oxidized [2Fe-2S]-[ferredoxin] + S-adenosyl-L-homocysteine
- RlhA, 23S rRNA C2501 and tRNA U34 5'-hydroxylation protein RlhA/YrrN/YrrO (COG0826): OOK60_RS03960 (WP_265902866.1, 441 aa), OOK60_RS07810 (WP_265903780.1, 388 aa)
- RluA, 23S rRNA- or tRNA-specific pseudouridine synthase RluA (COG0564; EC 5.4.99.28;EC 5.4.99.29): OOK60_RS18120 (WP_265904242.1, 314 aa)
  uridine(32) in tRNA = pseudouridine(32) in tRNA; uridine(746) in 23S rRNA = pseudouridine(746) in 23S rRNA
- MrnC, 23S rRNA maturation mini-RNase III (COG1939; EC 3.1.26.-): OOK60_RS08560 (WP_265903922.1, 168 aa)
Not found in this genome: RlmF (COG3129), RlmH (COG1576), RlmJ (COG2961), RlmK (COG1092), RlmL (COG0116), RlmM (COG2933), YhaM (COG3481)

Pathway or system: 23S rRNA modification.
